EMBL GEMs Comamonas badia DSM 17552: Pyrimidine metabolism
Organism: Comamonas badia DSM 17552
3 reactions and 2 genes.
The model file names no subsystems; reactions are grouped by the subsystem or pathway that their identifiers have in BiGG, VMH, KEGG or MetaCyc, so a group may be only a fragment of its pathway.

reaction | equation | compartment | EC | gene rule | PMID
DCTP deaminase | CTP + H+ + H2O -> Ammonium + UTP | cytosol | 3.5.4.13 | WP_024539562.1 | -
Nucleoside-triphosphatase (UTP) | H2O + UTP -> H+ + Phosphate + UDP | cytosol | 3.6.1.5 | WP_024539631.1 | -
Pyruvate kinase(5) | H+ + IDP + Phosphoenolpyruvate -> ITP + Pyruvate | cytosol | 2.7.1.40 | - | -

Genes: WP_024539562.1, WP_024539631.1